Glycolysis in Opisthorchis viverrini

Class: Carbohydrate degradation. Proteins placed by automatic annotation (unreviewed entries).

Sub-pathway: D-glyceraldehyde 3-phosphate and glycerone phosphate from D-glucose
Step 1 of 4: hexokinase (EC 2.7.1.1); glucokinase (EC 2.7.1.2). Genes: T265_14585 (A0A074ZK13), T265_02773 (A0A075AI13), X801_00106 (A0A1S8XB69)
  D-glucose + ATP = D-glucose 6-phosphate + ADP + H(+) [RHEA:17825]
  a D-hexose + ATP = a D-hexose 6-phosphate + ADP + H(+) [RHEA:22740]
  D-fructose + ATP = D-fructose 6-phosphate + ADP + H(+) [RHEA:16125]
Step 2 of 4: glucose-6-phosphate isomerase (EC 5.3.1.9). Genes: pgi (T265_11949, A0A074YX36), pgi (X801_05037, A0A1S8WXB4)
  alpha-D-glucose 6-phosphate = beta-D-fructose 6-phosphate [RHEA:11816]
Step 3 of 4: 6-phosphofructokinase (EC 2.7.1.11). Genes: T265_06027 (A0A074ZTV8), X801_09051 (A0A1S8WL41)
  beta-D-fructose 6-phosphate + ATP = beta-D-fructose 1,6-bisphosphate + ADP + H(+) [RHEA:16109]
Step 4 of 4: fructose-bisphosphate aldolase (EC 4.1.2.13). Genes: T265_07976 (A0A074ZFC7), T265_04184 (A0A075A0M6), T265_12938 (A0A075AIH6), X801_05481 (A0A1S8WVW5), X801_03414 (A0A1S8X1W1), X801_01353 (A0A1S8X7Q3)
  beta-D-fructose 1,6-bisphosphate = D-glyceraldehyde 3-phosphate + dihydroxyacetone phosphate [RHEA:14729]

Sub-pathway: D-glyceraldehyde 3-phosphate from glycerone phosphate
Step 1 of 1: triose-phosphate isomerase (EC 5.3.1.1). Genes: T265_10017 (A0A074Z863), T265_10015 (A0A074ZET4), T265_10014 (A0A075A2Y2), X801_09648 (A0A1S8WFU0)
  D-glyceraldehyde 3-phosphate = dihydroxyacetone phosphate [RHEA:18585]

Sub-pathway: pyruvate from D-glyceraldehyde 3-phosphate
Step 1 of 5: glyceraldehyde-3-phosphate dehydrogenase (phosphorylating) (EC 1.2.1.12); glyceraldehyde-3-phosphate dehydrogenase (NAD(P)(+)) (phosphorylating) (EC 1.2.1.59). Genes: T265_07589 (A0A074ZC24), T265_05806 (A0A074ZMY8)
  D-glyceraldehyde 3-phosphate + phosphate + NAD(+) = (2R)-3-phospho-glyceroyl phosphate + NADH + H(+) [RHEA:10300]
Step 2 of 5: phosphoglycerate kinase (EC 2.7.2.3). Genes: T265_00607 (A0A075A297), X801_07739 (A0A1S8WPR1)
  (2R)-3-phosphoglycerate + ATP = (2R)-3-phospho-glyceroyl phosphate + ADP [RHEA:14801]
Step 5 of 5: pyruvate kinase (EC 2.7.1.40). Genes: T265_16097 (A0A074YUA8), T265_09878 (A0A074Z476), T265_15233 (A0A074Z5Q7)
  pyruvate + ATP = phosphoenolpyruvate + ADP + H(+) [RHEA:18157]

Not placed at a step:
Other members. Genes: T265_10327 (A0A074ZDQ2), T265_03262 (A0A074ZWN8), T265_01634 (A0A075AIT6), X801_08578 (A0A1S8WMH4), X801_06585 (A0A1S8WSZ6), X801_05709 (A0A1S8WVE2), X801_05803 (A0A1S8WVS0), X801_03937 (A0A1S8X0J2), X801_00330 (A0A1S8XAJ7)
